Organism: Carpinus fangiana
Source: MapMan bin assignment (PLAZA 5.0)

Genes assigned to this bin (1):
- Cfa011584

MapMan bin: RNA processing > organelle machinery > pre-mRNA splicing > plastidial RNA splicing > group-II intron splicing > splicing factor (THA8)
Identifier: 16.11.4.1.1.7
Parent bin: RNA processing > organelle machinery > pre-mRNA splicing > plastidial RNA splicing > group-II intron splicing
